# Leishmaniasis - Pongo abelii (Sumatran orangutan)
KEGG pathway pon05140
Organism: Pongo abelii (Sumatran orangutan) (Eukaryotes > Animals > Mammals > Primates)
Genes are placed on KEGG's reference pathway by orthology. The organism may not use every step.
Class: Human Diseases > Infectious disease: parasitic

[Interactions and regulation (reference wiring, genes placed by orthology)]
  TLR4/TLR2 activates MYD88.
  TLR4/TLR2 indirectly activates NOS2.
  MYD88 activates IRAK1/IRAK4.
  IRAK1/IRAK4 activates TRAF6.
  TRAF6 activates the complex of TAB1/TAB2 + MAP3K7.
  The complex of TAB1/TAB2 + MAP3K7 indirectly phosphorylates NFKBIB/NFKBIA.
  NFKBIB/NFKBIA dissociates from NFKB1/RELA.
  NFKB1/RELA induces expression of IL1A, IL1B, IL12A/IL12B and TNF.
  NOS2 activates Nitric oxide.
  IL4 indirectly inhibits NOS2.
  IL10 indirectly inhibits NOS2.
  C3 binds CR1.
  CR1 indirectly activates PTGS2.
  PTGS2 activates Prostaglandin E2.
  C3 binds ITGAM/ITGB2.
  ITGAM/ITGB2 indirectly activates PTGS2.
  TGFB1/TGFB2/TGFB3 indirectly inhibits NOS2.
  100431520 [IGH] group (100431520 [IGH], 100939054 [IGH], 100939231 [IGH], 100939294 [IGH]) binds FCGR1A/FCGR2A/100453994 [FCGR3].
  FCGR1A/FCGR2A/100453994 [FCGR3] indirectly activates MAPK12 group (MAPK12, MAPK11, MAPK14, MAPK13) and PTGS2.
  MAPK12 group induces expression of NOS2 and IL12A/IL12B.
  EEF1A1 group (EEF1A1, EEF1A2, 100455760 [EEF1A], 103889071 [EEF1A], 129060510 [EEF1A], 134761430 [EEF1A]) activates PTPN6.
  PTPN6 inhibits MAPK1/MAPK3 and JAK1/JAK2 by dephosphorylation.
  MAPK1/MAPK3 activates ELK1 and JUN by phosphorylation.
  ELK1 induces expression of FOS.
  JAK1/JAK2 activates STAT1 by phosphorylation.
  STAT1 induces expression of NOS2, IL12A/IL12B and 100438181 [MHC2] group (100438181 [MHC2], 100442225 [MHC2], 100442586 [MHC2], 100442956 [MHC2], POAB-DQA1, 100443682 [MHC2], 100443747 [MHC2], 100444477 [MHC2], 100448112 [MHC2], 100448477 [MHC2], 100449199 [MHC2], 100452885 [MHC2], 100453254 [MHC2], 100456477 [MHC2], 100456830 [MHC2], POAB-DQB1, 100458290 [MHC2], 100460187 [MHC2]).
  N-Acylsphingosine inhibits PRKCB.
  N-Acylsphingosine indirectly inhibits MAPK1/MAPK3.
  PRKCB activates the complex of NCF2 + NCF4 + NCF1.
  PRKCB activates MAPK1/MAPK3 by phosphorylation.
  The complex of NCF2 + NCF4 + NCF1 dissociates from the complex of CYBB + CYBA.
  IFNG binds the complex of IFNGR1 + IFNGR2.
  The complex of IFNGR1 + IFNGR2 binds JAK1/JAK2.
  The complex of IFNGR1 + IFNGR2 indirectly induces expression of MARCKSL1.

[Genes]
  NFKB1 (100461595): nuclear factor NF-kappa-B p105 subunit isoform X3 [K02580]
  NFKBIB (100454648): NF-kappa-B inhibitor beta isoform X1 [K02581]
  TNF (100447558): tumor necrosis factor [K03156]
  TRAF6 (100449432): TNF receptor-associated factor 6 [K03175; EC 2.3.2.27]
  EEF1A1 (100173928): elongation factor 1-alpha 1 [K03231]
  EEF1A2 (100436751): elongation factor 1-alpha 2 [K03231]
  100455760: elongation factor 1-alpha 1 [K03231]
  103889071: elongation factor 1-alpha 1-like [K03231]
  129060510: LOW QUALITY PROTEIN: putative elongation factor 1-alpha-like 3 [K03231]
  134761430: putative elongation factor 1-alpha-like 3 [K03231]
  C3 (100446798): complement C3 isoform X1 [K03990]
  CR1 (100443325): complement receptor type 1 isoform X6 [K04011]
  MAPK1 (100169740): mitogen-activated protein kinase 1 [K04371; EC 2.7.11.24]
  MAPK3 (100431824): mitogen-activated protein kinase 3 [K04371; EC 2.7.11.24]
  ELK1 (100432611): ETS domain-containing protein Elk-1 isoform X1 [K04375]
  FOS (100462290): protein c-Fos [K04379]
  IL1A (100454009): interleukin-1 alpha [K04383]
  TAB1 (103888975): TGF-beta-activated kinase 1 and MAP3K7-binding protein 1 isoform X1 [K04403]
  TAB2 (100174071): TGF-beta-activated kinase 1 and MAP3K7-binding protein 2 [K04404]
  MAP3K7 (100171454): mitogen-activated protein kinase kinase kinase 7 [K04427; EC 2.7.11.25]
  MAPK12 (100437263): mitogen-activated protein kinase 12 isoform X2 [K04441; EC 2.7.11.24]
  MAPK11 (100438358): mitogen-activated protein kinase 11 isoform X1 [K04441; EC 2.7.11.24]
  MAPK14 (100449269): mitogen-activated protein kinase 14 isoform X1 [K04441; EC 2.7.11.24]
  MAPK13 (100449853): mitogen-activated protein kinase 13 isoform X1 [K04441; EC 2.7.11.24]
  JAK2 (100172517): tyrosine-protein kinase JAK2 [K04447; EC 2.7.10.2]
  JUN (100450292): transcription factor Jun [K04448]
  IL1B (100454379): interleukin-1 beta [K04519]
  IFNG (100444043): interferon gamma [K04687]
  MYD88 (100460593): myeloid differentiation primary response protein MyD88 isoform X2 [K04729]
  IRAK1 (100437883): interleukin-1 receptor-associated kinase 1 isoform X2 [K04730; EC 2.7.11.1]
  IRAK4 (100447243): interleukin-1 receptor-associated kinase 4 isoform X1 [K04733; EC 2.7.11.1]
  NFKBIA (100459445): NF-kappa-B inhibitor alpha [K04734]
  RELA (100456049): transcription factor p65 isoform X1 [K04735]
  IFNGR1 (100171593): interferon gamma receptor 1 precursor [K05132]
  IFNGR2 (100442383): interferon gamma receptor 2 [K05133]
  IL12A (100444807): interleukin-12 subunit alpha [K05406]
  IL12B (100435254): interleukin-12 subunit beta isoform X1 [K05425]
  IL4 (100451705): interleukin-4 isoform X1 [K05430]
  IL10 (100446386): interleukin-10 [K05443]
  PTPN6 (100448471): tyrosine-protein phosphatase non-receptor type 6 [K05697; EC 3.1.3.48]
  ITGB1 (100172223): integrin beta-1 precursor [K05719]
  ITGAM (100439660): integrin alpha-M [K06461]
  100453994: low affinity immunoglobulin gamma Fc region receptor III-A isoform X1 [K06463]
  ITGB2 (100451938): integrin beta-2 isoform X1 [K06464]
  FCGR2A (100455333): low affinity immunoglobulin gamma Fc region receptor II-a isoform X1 [K06472]
  ITGA4 (100441139): integrin alpha-4 [K06483]
  FCGR1A (100431914): high affinity immunoglobulin gamma Fc receptor I isoform X1 [K06498]
  100438181: HLA class II histocompatibility antigen, DP alpha 1 chain [K06752]
  100442225: HLA class II histocompatibility antigen, DRB1-4 beta chain isoform X1 [K06752]
  100442586: HLA class II histocompatibility antigen, DQ beta 2 chain isoform X1 [K06752]
  100442956: HLA class II histocompatibility antigen, DQ alpha 2 chain [K06752]
  POAB-DQA1 (100443317): HLA class II histocompatibility antigen, DQ alpha 2 chain [K06752]
  100443682: HLA class II histocompatibility antigen, DO beta chain [K06752]
  100443747: HLA class II histocompatibility antigen, DRB1-9 beta chain isoform X1 [K06752]
  100444477: HLA class II histocompatibility antigen, DP beta 1 chain isoform X1 [K06752]
  100448112: HLA class II histocompatibility antigen, DM alpha chain isoform X1 [K06752]
  100448477: HLA class II histocompatibility antigen, DM beta chain [K06752]
  100449199: LOW QUALITY PROTEIN: RLA class II histocompatibility antigen, DP alpha-1 chain-like [K06752]
  100452885: MHC class II antigen [K06752]
  100453254: HLA class II histocompatibility antigen, DRB1-11 beta chain isoform X1 [K06752]
  100456477: HLA class II histocompatibility antigen, DR beta 5 chain isoform X1 [K06752]
  100456830: HLA class II histocompatibility antigen, DR beta 4 chain-like [K06752]
  POAB-DQB1 (100457574): HLA class II histocompatibility antigen, DQ beta 1 chain isoform X3 [K06752]
  100458290: HLA class II histocompatibility antigen, DO alpha chain [K06752]
  100460187: HLA class II histocompatibility antigen, DR alpha chain [K06752]
  100431520: immunoglobulin delta heavy chain-like [K06856]
  100939054: immunoglobulin heavy variable 1-69-2 [K06856]
  100939231: Ig heavy chain V region MOPC 141 [K06856]
  100939294: uncharacterized protein LOC100939294 [K06856]
  CYBA (100456737): cytochrome b-245 light chain [K08009]
  NCF2 (100174692): neutrophil cytosol factor 2 [K08010]
  NCF1 (100442050): neutrophil cytosol factor 1 [K08011]
  NCF4 (100456695): neutrophil cytosol factor 4 isoform X2 [K08012]
  TLR2 (100456464): toll-like receptor 2 [K10159]
  TLR4 (100457237): toll-like receptor 4 [K10160]
  JAK1 (100433477): tyrosine-protein kinase JAK1 isoform X1 [K11217; EC 2.7.10.2]
  STAT1 (100173683): signal transducer and activator of transcription 1-alpha/beta [K11220]
  PTGS2 (100436566): prostaglandin G/H synthase 2 [K11987; EC 1.14.99.1]
  NOS2 (100436584): nitric oxide synthase, inducible [K13241; EC 1.14.13.39]
  TGFB1 (100459982): transforming growth factor beta-1 proprotein isoform X2 [K13375]
  TGFB2 (100461291): transforming growth factor beta-2 proprotein isoform X1 [K13376]
  TGFB3 (100433208): transforming growth factor beta-3 proprotein [K13377]
  MARCKSL1 (100434835): MARCKS-related protein [K13536]
  PRKCB (100439900): protein kinase C beta type isoform X2 [K19662; EC 2.7.11.13]
  CYBB (100459132): cytochrome b-245 heavy chain isoform X1 [K21421; EC 1.-.-.-]
